Pyridoxal 5'-phosphate biosynthesis in Romboutsia maritimum

Class: Cofactor biosynthesis. Proteins placed by automatic annotation (unreviewed entries).

Member: pyridoxal 5'-phosphate synthase (glutamine hydrolyzing) (EC 4.3.3.6). Genes: pdxS (CHF27_003680, A0A371IUP4)
  aldehydo-D-ribose 5-phosphate + D-glyceraldehyde 3-phosphate + L-glutamine = pyridoxal 5'-phosphate + L-glutamate + phosphate + 3 H2O + H(+) [RHEA:31507]
Member: pyridoxal 5'-phosphate synthase (glutamine hydrolyzing) (EC 4.3.3.6); glutaminase (EC 3.5.1.2). Genes: pdxT (CHF27_003685, A0A371IUM3)
  aldehydo-D-ribose 5-phosphate + D-glyceraldehyde 3-phosphate + L-glutamine = pyridoxal 5'-phosphate + L-glutamate + phosphate + 3 H2O + H(+) [RHEA:31507]
  L-glutamine + H2O = L-glutamate + NH4(+) [RHEA:15889]
